Organism: Bradymonas sediminis. Proteins placed by automatic annotation (unreviewed entries).

Sub-pathway: D-glyceraldehyde 3-phosphate and glycerone phosphate from D-glucose
Step 2 of 4: glucose-6-phosphate isomerase (EC 5.3.1.9). Genes: pgi (DN745_08305, A0A2Z4FK35)
  alpha-D-glucose 6-phosphate = beta-D-fructose 6-phosphate [RHEA:11816]
Step 3 of 4: diphosphate--fructose-6-phosphate 1-phosphotransferase (EC 2.7.1.90). Genes: DN745_14400 (A0A2Z4FRX2)
  beta-D-fructose 6-phosphate + diphosphate = beta-D-fructose 1,6-bisphosphate + phosphate + H(+) [RHEA:13613]
Step 3 of 4: 6-phosphofructokinase (EC 2.7.1.11). Genes: pfkA (DN745_01600, A0A2Z4FH89)
  beta-D-fructose 6-phosphate + ATP = beta-D-fructose 1,6-bisphosphate + ADP + H(+) [RHEA:16109]

Sub-pathway: D-glyceraldehyde 3-phosphate from glycerone phosphate
Step 1 of 1: triose-phosphate isomerase (EC 5.3.1.1). Genes: tpiA (DN745_18795, A0A2Z4FRC9)
  D-glyceraldehyde 3-phosphate = dihydroxyacetone phosphate [RHEA:18585]

Sub-pathway: pyruvate from D-glyceraldehyde 3-phosphate
Step 2 of 5: phosphoglycerate kinase (EC 2.7.2.3). Genes: pgk (DN745_18790, A0A2Z4FQN4)
  (2R)-3-phosphoglycerate + ATP = (2R)-3-phospho-glyceroyl phosphate + ADP [RHEA:14801]
Step 4 of 5: phosphopyruvate hydratase (EC 4.2.1.11). Genes: eno (DN745_05585, A0A2Z4FII5)
  (2R)-2-phosphoglycerate = phosphoenolpyruvate + H2O [RHEA:10164]
Step 5 of 5: pyruvate kinase (EC 2.7.1.40). Genes: pyk (DN745_08295, A0A2Z4FQX4)
  pyruvate + ATP = phosphoenolpyruvate + ADP + H(+) [RHEA:18157]

Pathway: glycolysis (carbohydrate degradation) in Bradymonas sediminis.
